Organism: Capsicum annuum
Source: MapMan bin assignment (PLAZA 5.0)

7-keto-8-aminopelargonic acid (KAPA) synthase (1):
CAN.G330.6

Bifunctional diaminopelargonic acid (DAPA) aminotransferase and dethiobiotin synthetase (1):
CAN.G584.9

Synthase (1):
CAN.G65.188

Ligase (2):
CAN.G321.55, CAN.G630.60

MapMan bin: Coenzyme metabolism > biotin biosynthesis
Identifier: 7.6
Parent bin: Coenzyme metabolism
Child terms with annotated genes: Coenzyme metabolism > biotin biosynthesis > 7-keto-8-aminopelargonic acid (KAPA) synthase (1); Coenzyme metabolism > biotin biosynthesis > bifunctional diaminopelargonic acid (DAPA) aminotransferase and dethiobiotin synthetase (1); Coenzyme metabolism > biotin biosynthesis > biotin synthase (1); Coenzyme metabolism > biotin biosynthesis > biotin:protein ligase (2)
